Protein homeostasis > ubiquitin-proteasome system > 26S proteasome > 19S regulatory particle > assembly > chaperone (NAS2)
Marchantia polymorpha, MapMan bin assignment (MapMan store resource 538)

Identifier: 19.2.5.2.3.1
Parent bin: Protein homeostasis > ubiquitin-proteasome system > 26S proteasome > 19S regulatory particle > assembly

Genes assigned to this bin (1):
- mapoly0003s0072
